Oxidoreductases: acting on the aldehyde or oxo group of donors (EC 1.2) in the metabolic network bigg_iJN746 of Pseudomonas putida (strain ATCC 47054 / DSM 6125 / CFBP 8728 / NCIMB 11950 / KT2440)

- Glycolaldehyde dehydrogenase (GCALDD): NAD(+) + glycolaldehyde + H2O => NADH + 2 H(+) + glycolate [cytoplasm]. EC 1.2.1.3, 1.2.1.21, 1.2.1.19, 1.2.1.5
- 4 Guanidinobutanoate (GDBTALDH): NAD(+) + 4-guanidinobutanal + H2O => 4-guanidinobutanoate + NADH + 2 H(+) [cytoplasm]. Genes: PP_5278. EC 1.2.1.54
- D-Glyceraldehyde dehydrogenase (GLYALDDr): (R)-glycerate + NADH + 2 H(+) <=> NAD(+) + D-glyceraldehyde + H2O [cytoplasm]. EC 1.2.1.3
- 2 Hydroxymuconate semialdehyde (HMSD2): NAD(+) + 2-hydroxy-5-methyl-cis,cis-muconic semialdehyde + H2O => NADH + H(+) + 2-hydroxy-5-methyl-cis,cis-muconic acid [cytoplasm]. Genes: pWW0_096. EC 1.2.1.32, 1.2.1.85
- (S)-Methylmalonate semialdehyde:NAD+ oxidoreductase (CoA-propanoylating) (MMTSAO): (S)-2-methyl-3-oxopropanoate + CoA + NAD(+) => propanoyl-CoA + NADH + CO2 [cytoplasm]. Genes: PP_4667 or PP_0597. EC 1.2.1.27
- Glutarate-semialdehyde:NAD+ oxidoreductase (OXPTNDH): glutarate + NADH + 2 H(+) <=> NAD(+) + 5-oxopentanoate + H2O [cytoplasm]. Genes: PP_0213. EC 1.2.1.20, 1.2.1.88
- 1-pyrroline-5-carboxylate dehydrogenase (P5CD): (S)-1-pyrroline-5-carboxylate + NAD(+) + 2 H2O => NADH + H(+) + L-glutamate [cytoplasm]. Genes: PP_4947. EC 1.2.1.88
- Succinylglutamic semialdehyde dehydrogenase (SGSAD): NAD(+) + N-succinyl-L-glutamate 5-semialdehyde + H2O => NADH + N-succinyl-L-glutamate + 2 H(+) [cytoplasm]. Genes: PP_4478. EC 1.2.1.71
- Succinate-semialdehyde dehydrogenase (NADP) (SSALy): NADP(+) + succinate semialdehyde + H2O <=> NADPH + 2 H(+) + succinate [cytoplasm]. Genes: PP_0213. EC 1.2.1.79, 1.2.1.16
- VanillinNAD oxidoreductase (VNDH): NAD(+) + vanillin + H2O => NADH + 2 H(+) + vanillate [cytoplasm]. Genes: PP_3357. EC 1.2.1.67
- 4-hydroxybenzaldehyde dehydrogenase (VNDH_2): NAD(+) + 4-hydroxybenzaldehyde + H2O => NADH + 4-hydroxybenzoate + 2 H(+) [cytoplasm]. Genes: PP_3357. EC 1.2.1.64
- Glutamyl-tRNA reductase (GLUTRR): NADPH + L-Glutamyl-tRNA(Glu) => NADP(+) + (S)-4-amino-5-oxopentanoate + a tRNAglu [cytoplasm]. Genes: PP_0732. EC 1.2.1.70
- 2 Oxoadipatelipoamde 2 oxidoreductase decarboxylating and acceptor succinylating (OXOADLR): (R)-lipoamide + 2-oxoadipate => CO2 + S-Glutaryldihydrolipoamide [cytoplasm]. Genes: PP_4188. EC 1.2.4.2
- Pyruvate dehydrogenase (lipoamide) (PDHa): (R)-lipoamide + pyruvate => CO2 + S-Acetyldihydrolipoamide [cytoplasm]. Genes: PP_0339. EC 1.2.4.1
- AAPSAS (AADSACYCL): (S)-2-amino-6-oxohexanoate <=> H(+) + L-1-piperideine-6-carboxylate + H2O [cytoplasm]. EC 1.2.1.31, 1.4.1.18
- 2 Hydroxymuconate semialdehyde (HMSD): NAD(+) + 2-Hydroxymuconate semialdehyde + H2O => NADH + 2-Hydroxymuconate [cytoplasm]. Genes: pWW0_096. EC 1.2.1.85
- L-aminoadipate-semialdehyde dehydrogenase (NADH) (AASAD3): (S)-2-amino-6-oxohexanoate + NAD(+) + H2O => NADH + L-2-aminoadipate + 2 H(+) [cytoplasm]. Genes: PP_5258. EC 1.2.1.31
- Oxoglutarate dehydrogenase (lipoamide) (AKGDa): (R)-lipoamide + 2-oxoglutarate <=> CO2 + S Succinyldihydrolipoamide [cytoplasm]. Genes: PP_4189. EC 1.2.4.2
- 2-Oxobutanoate dehydrogenase, cytosolic (OBDHc): CoA + NAD(+) + 2-oxobutanoate => propanoyl-CoA + NADH + CO2 [cytoplasm]. EC 1.2.4.4, 2.3.1.168
- 2-oxoisovalerate dehydrogenase (acylating; 4-methyl-2-oxopentaoate) (OIVD1r): 3-methylbutanoyl-CoA + NADH + CO2 <=> CoA + NAD(+) + 4-methyl-2-oxopentanoate [cytoplasm]. Genes: PP_4404 and PP_4403 and PP_4402 and PP_4401. EC 1.2.4.4, 1.8.1.4
- Acetaldehyde dehydrogenase (acetylating) (ACALD): acetyl-CoA + NADH + H(+) <=> CoA + NAD(+) + acetaldehyde [cytoplasm]. Genes: pWW0_093. EC 1.2.1.10
- 2-Oxogluterate dehydrogenase (AKGDH): CoA + NAD(+) + 2-oxoglutarate => succinyl-CoA + NADH + CO2 [cytoplasm]. Genes: PP_4189 and PP_4188 and PP_4187. EC 1.2.4.2, 1.8.1.4, 2.3.1.61
- Vanillin NAD oxidoreductase 34dhbald (VNDH_3): NAD(+) + 3,4-dihydroxybenzaldehyde + H2O => 3,4-dihydroxybenzoate + NADH + 2 H(+) [cytoplasm]. Genes: PP_3357. EC 1.2.1.67
- Glyceraldehyde-3-phosphate dehydrogenase (GAPD): (2R)-3-phospho-glyceroyl phosphate + NADH + 3 H(+) <=> NAD(+) + glyceraldehyde 3-phosphate + phosphate [cytoplasm]. Genes: PP_1009. EC 1.2.1.12
- 2-oxoisovalerate dehydrogenase (acylating; 3-methyl-2-oxopentanoate) (OIVD3): CoA + 3-methyl-2-oxopentanoate + NAD(+) => NADH + (2S)-2-methylbutanoyl-CoA + CO2 [cytoplasm]. Genes: PP_4404 and PP_4403 and PP_4402 and PP_4401. EC 1.2.4.4, 1.8.1.4
- Benzaldehyde dehydrogenase (3MBZDH): NAD(+) + 3-methylbenzaldehyde + H2O => NADH + 2 H(+) + 3-methylbenzoate [cytoplasm]. Genes: pWW0_131. EC 1.2.1.28, 1.2.1.3, 1.2.1.7
- Benzaldehyde dehydrogenase (4MBZDH): NAD(+) + 4-methylbenzaldehyde + H2O => NADH + 2 H(+) + 4-methylbenzoate [cytoplasm]. Genes: pWW0_131. EC 1.2.1.28, 1.2.1.3, 1.2.1.7
- N-acetyl-g-glutamyl-phosphate reductase (AGPR): N-acetyl-L-glutamate 5-semialdehyde + NADP(+) + phosphate <=> NADPH + N-acetyl-L-glutamyl 5-phosphate + H(+) [cytoplasm]. Genes: PP_3633. EC 1.2.1.38
- aldehyde dehydrogenase (NAD(+)) (ALDD2x_copy1/ALDD2x_copy2): NADH + 2 H(+) + acetate <=> NAD(+) + acetaldehyde + H2O [cytoplasm]. Genes: PP_2680 or PP_5258 or PP_3463 or PP_2694 or PP_2589 or PP_0545 or PP_0545. EC 1.2.1.3
- Aspartate-semialdehyde dehydrogenase (ASAD): 4-phospho-L-aspartate + NADPH + H(+) <=> NADP(+) + L-aspartate 4-semialdehyde + phosphate [cytoplasm]. Genes: PP_1989. EC 1.2.1.11
- Betaine-aldehyde dehydrogenase (BETALDHx): NAD(+) + betaine aldehyde + H2O => NADH + 2 H(+) + glycine betaine [cytoplasm]. Genes: PP_5063. EC 1.2.1.8
- Benzaldehyde dehydrogenase (BZDH): NAD(+) + benzaldehyde + H2O => NADH + 2 H(+) + benzoate [cytoplasm]. Genes: pWW0_131. EC 1.2.1.28, 1.2.1.19, 1.2.1.3, 1.2.1.5
- Coniferyl aldehyde dehydrogenase (COALDDH): NAD(+) + (E)-coniferaldehyde + H2O => NADH + 2 H(+) + (E)-ferulate [cytoplasm]. Genes: PP_5120. EC 1.2.1.68
- Erythrose 4-phosphate dehydrogenase (E4PD): NADH + 4-phospho-D-erythronate + 2 H(+) <=> NAD(+) + D-erythrose 4-phosphate + H2O [cytoplasm]. Genes: PP_4964. EC 1.2.1.72
- Glutamate-5-semialdehyde dehydrogenase (G5SD): L-glutamyl 5-phosphate + NADPH + H(+) => L-glutamate 5-semialdehyde + NADP(+) + phosphate [cytoplasm]. Genes: PP_4811. EC 1.2.1.41
